Heme A biosynthesis in Alkalicoccus saliphilus

Class: Porphyrin-containing compound metabolism. Proteins placed by automatic annotation (unreviewed entries).

Sub-pathway: heme A from heme O
Step 1 of 1: heme a synthase (EC 1.17.99.9). Genes: ctaA (C6Y45_05310, A0A2T4U8L6)
  Fe(II)-heme o + 2 A + H2O = Fe(II)-heme a + 2 AH2 [RHEA:63388]
